Roseitalea-porphyridii (paromita98/RECONSTRUCTION-OF-GENOME-SCALE-METABOLIC-MODEL): CARBOX-HYDROX-BUT-CYC
Organism: Roseitalea porphyridii
58 reactions and 17 genes.

1. (S)-malate:NAD+ oxidoreductase (rxn00248_c0), EC 1.1.1.37
   NAD + L-Malate ⇌ H+ + NADH + Oxaloacetate  (cytosol)
   Genes: NZ_CP036532_1_59208_60149
   KEGG R00342; MetaNetX MNXR101439

2. (S)-malate hydro-lyase (fumarate-forming) (rxn00799_c0), EC 4.2.1.2
   L-Malate ⇌ H2O + Fumarate  (cytosol)
   Genes: NZ_CP036532_1_2222464_2224083 or NZ_CP036532_1_480762_482141
   KEGG R01082; MetaNetX MNXR99705

3. fumarate reductase (rxn08527_c0), EC 1.3.5.1
   Fumarate + Menaquinol 8 → Succinate + Menaquinone 8  (cytosol)
   Genes: NZ_CP036532_1_3395748_3395062 or NZ_CP036532_1_3399577_3397775

4. Succinate:CoA ligase (ADP-forming) (rxn00285_c0), EC 6.2.1.5
   ATP + CoA + Succinate ⇌ Phosphate + ADP + Succinyl-CoA  (cytosol)
   Genes: NZ_CP036532_1_60803_61987 and NZ_CP036532_1_62009_62893
   KEGG R00405; MetaNetX MNXR104635

5. succinate dehydrogenase (menaquinol 7:0 proton) (rxn13706_c0), EC 1.3.5.1
   Fumarate [cytosol] + mql7 [extracellular space] ⇌ Succinate [cytosol] + Menaquinone 7 [extracellular space]
   Genes: NZ_CP036532_1_3395748_3395062 or NZ_CP036532_1_3399577_3397775

6. fumarate reductase (rxn08528_c0), EC 1.3.5.1
   Fumarate + 2-Demethylmenaquinol 8 → Succinate + 2-Demethylmenaquinone 8  (cytosol)
   Genes: NZ_CP036532_1_3395748_3395062 or NZ_CP036532_1_3399577_3397775

7. fumarate reductase (rxn10619_c0), EC 1.3.5.1, 1.3.5.4
   Fumarate + Menaquinol6 → Succinate + Menaquinone6  (cytosol)
   Genes: NZ_CP036532_1_3395748_3395062 or NZ_CP036532_1_3399577_3397775

8. succinate dehydrogenase (methylmenaquinol 7: 0proton) (rxn13707_c0), EC 1.3.5.1
   Fumarate [cytosol] + methymenaquinol 7 [extracellular space] → Succinate [cytosol] + methylmenaquinone 7 [extracellular space]
   Genes: NZ_CP036532_1_3395748_3395062 or NZ_CP036532_1_3399577_3397775

9. (S)-3-Hydroxybutanoyl-CoA:NAD+ oxidoreductase (rxn01451_c0), EC 1.1.1.35
   NAD + (S)-3-Hydroxybutyryl-CoA ⇌ H+ + NADH + Acetoacetyl-CoA  (cytosol)
   Genes: NZ_CP036532_1_2273788_2271812 or NZ_CP036532_1_379299_381452
   KEGG R01975; MetaNetX MNXR100541

10. Acetyl-CoA:acetyl-CoA C-acetyltransferase (rxn00178_c0), EC 2.3.1.9
   2 Acetyl-CoA ⇌ CoA + Acetoacetyl-CoA  (cytosol)
   Genes: NZ_CP036532_1_2287126_2288313 or NZ_CP036532_1_377404_378609 or NZ_CP036532_1_97785_96613
   KEGG R00238; MetaNetX MNXR95194

11. Itaconate:CoA ligase (ADP-forming) (rxn01731_c0), EC 6.2.1.5
   H+ + ATP + CoA + Itaconate ⇌ Phosphate + ADP + Itaconyl-CoA  (cytosol)
   Genes: NZ_CP036532_1_60803_61987 and NZ_CP036532_1_62009_62893
   KEGG R02404; MetaNetX MNXR100884

12. 3-Hydroxypropionyl-CoA hydro-lyase (rxn02181_c0), EC 4.2.1.17
   3-Hydroxypropanoyl-CoA ⇌ H2O + Acrylyl-CoA  (cytosol)
   Genes: NZ_CP036532_1_2273782_2271833 or NZ_CP036532_1_379266_381437
   KEGG R03045; MetaNetX MNXR100691

13. 3-Hydroxyisopentyl-CoA hydro-lyase (rxn02888_c0), EC 4.2.1.17
   3-Hydroxyisovaleryl-CoA ⇌ H2O + H+ + Dimethylacryloyl-CoA  (cytosol)
   Genes: NZ_CP036532_1_2273782_2271833 or NZ_CP036532_1_379266_381437
   KEGG R04137; MetaNetX MNXR97882

14. (S)-3-Hydroxydodecanoyl-CoA hydro-lyase (rxn02911_c0), EC 4.2.1.17
   (S)-3-Hydroxydodecanoyl-CoA ⇌ H2O + (2E)-Dodecenoyl-CoA  (cytosol)
   Genes: NZ_CP036532_1_2273782_2271833 or NZ_CP036532_1_379266_381437
   KEGG R04170; MetaNetX MNXR97890

15. (2S,3S)-3-Hydroxy-2-methylbutanoyl-CoA hydro-liase (rxn02934_c0), EC 4.2.1.17
   2-methyl-3-hydroxy-butyryl-CoA ⇌ H2O + Tiglyl-CoA  (cytosol)
   Genes: NZ_CP036532_1_2273782_2271833 or NZ_CP036532_1_379266_381437
   KEGG R04204; MetaNetX MNXR97894

16. Enoyl-CoA-hydratase-1 (rxn13450_c0), EC 4.2.1.17
   H2O + H+ + Tiglyl-CoA ⇌ 3-Hydroxy-2-methyl-butyryl-CoA  (cytosol)
   Genes: NZ_CP036532_1_2273782_2271833 or NZ_CP036532_1_379266_381437

17. (S)-3-Hydroxyisobutyryl-CoA hydro-lyase (rxn02949_c0), EC 4.2.1.17
   H2O + Methacrylyl-CoA ⇌ (S)-3-Hydroxyisobutyryl-CoA  (cytosol)
   Genes: NZ_CP036532_1_2273782_2271833 or NZ_CP036532_1_379266_381437
   MetaNetX MNXR97885

18. (S)-3-Hydroxyhexadecanoyl-CoA:NAD+ oxidoreductase (rxn03239_c0), EC 1.1.1.35
   NAD + (S)-3-Hydroxyhexadecanoyl-CoA ⇌ H+ + NADH + 3-Oxopalmitoyl-CoA  (cytosol)
   Genes: NZ_CP036532_1_2273788_2271812 or NZ_CP036532_1_379299_381452
   KEGG R04737; MetaNetX MNXR100548

19. (S)-3-Hydroxyhexadecanoyl-CoA hydro-lyase (rxn03240_c0), EC 4.2.1.17
   (S)-3-Hydroxyhexadecanoyl-CoA ⇌ H2O + (2E)-Hexadecenoyl-CoA  (cytosol)
   Genes: NZ_CP036532_1_2273782_2271833 or NZ_CP036532_1_379266_381437
   KEGG R04738; MetaNetX MNXR97892

20. (S)-3-Hydroxydodecanoyl-CoA:NAD+ oxidoreductase (rxn03242_c0), EC 1.1.1.35
   NAD + (S)-3-Hydroxydodecanoyl-CoA ⇌ H+ + NADH + 3-Oxododecanoyl-CoA  (cytosol)
   Genes: NZ_CP036532_1_2273788_2271812 or NZ_CP036532_1_379299_381452
   KEGG R04741; MetaNetX MNXR100546

21. (S)-Hydroxydecanoyl-CoA:NAD+ oxidoreductase (rxn03244_c0), EC 1.1.1.35
   NAD + (S)-Hydroxydecanoyl-CoA ⇌ H+ + NADH + 3-Oxodecanoyl-CoA  (cytosol)
   Genes: NZ_CP036532_1_2273788_2271812 or NZ_CP036532_1_379299_381452
   KEGG R04743; MetaNetX MNXR100545

22. (S)-Hydroxydecanoyl-CoA hydro-lyase (rxn03245_c0), EC 4.2.1.17
   (S)-Hydroxydecanoyl-CoA ⇌ H2O + (2E)-Decenoyl-CoA  (cytosol)
   Genes: NZ_CP036532_1_2273782_2271833 or NZ_CP036532_1_379266_381437
   KEGG R04744; MetaNetX MNXR97889

23. (S)-Hydroxyoctanoyl-CoA:NAD+ oxidoreductase (rxn03246_c0), EC 1.1.1.35
   NAD + (S)-Hydroxyoctanoyl-CoA ⇌ H+ + NADH + 3-Oxooctanoyl-CoA  (cytosol)
   Genes: NZ_CP036532_1_2273788_2271812 or NZ_CP036532_1_379299_381452
   KEGG R04745; MetaNetX MNXR100544

24. (S)-Hydroxyoctanoyl-CoA hydro-lyase (rxn03247_c0), EC 4.2.1.17
   (S)-Hydroxyoctanoyl-CoA ⇌ H2O + (2E)-Octenoyl-CoA  (cytosol)
   Genes: NZ_CP036532_1_2273782_2271833 or NZ_CP036532_1_379266_381437
   KEGG R04746; MetaNetX MNXR97888

25. (S)-Hydroxyhexanoyl-CoA:NAD+ oxidoreductase (rxn03249_c0), EC 1.1.1.35
   NAD + (S)-Hydroxyhexanoyl-CoA ⇌ H+ + NADH + 3-Oxohexanoyl-CoA  (cytosol)
   Genes: NZ_CP036532_1_2273788_2271812 or NZ_CP036532_1_379299_381452
   KEGG R04748; MetaNetX MNXR100543

26. butanoyl-CoA:acetyl-CoA C-butanoyltransferase (rxn00874_c0), EC 2.3.1.9, 2.3.1.16
   Acetyl-CoA + Butyryl-CoA ⇌ CoA + 3-Oxohexanoyl-CoA  (cytosol)
   KEGG R01177; MetaNetX MNXR95196

27. (S)-Hydroxyhexanoyl-CoA hydro-lyase (rxn03250_c0), EC 4.2.1.17
   (S)-Hydroxyhexanoyl-CoA ⇌ H2O + (2E)-Hexenoyl-CoA  (cytosol)
   Genes: NZ_CP036532_1_2273782_2271833 or NZ_CP036532_1_379266_381437
   KEGG R04749; MetaNetX MNXR97886

28. 3alpha,7alpha,24-trihydroxy-5beta-cholestanoyl-CoA:NAD+ oxidoreductase (rxn03287_c0), EC 1.1.1.35
   NAD + 3alpha,7alpha,24-Trihydroxy-5beta-cholestanoyl-CoA ⇌ H+ + NADH + 3alpha,7alpha-Dihydroxy-5beta-24-oxocholestanoyl-CoA  (cytosol)
   Genes: NZ_CP036532_1_2273788_2271812 or NZ_CP036532_1_379299_381452
   KEGG R04810; MetaNetX MNXR109134

29. 3alpha,7alpha,12alpha,24-tetrahydroxy-5beta-cholestanoyl-CoA:NAD+ oxidoreductase (rxn03289_c0), EC 1.1.1.35
   NAD + 3alpha,7alpha,12alpha,24-Tetrahydroxy-5beta-cholestanoyl-CoA ⇌ H+ + NADH + 3alpha,7alpha,12alpha-Trihydroxy-5beta-24-oxocholestanoyl-CoA  (cytosol)
   Genes: NZ_CP036532_1_2273788_2271812 or NZ_CP036532_1_379299_381452
   KEGG R04812; MetaNetX MNXR109136

30. 3alpha,7alpha,12alpha,24-tetrahydroxy-5beta-cholestanoyl-CoA:NAD+ oxidoreductase (rxn15495_c0), EC 1.1.1.35
   NAD + (24R,25R)-3alpha,7alpha,12alpha,24-Tetrahydroxy-5beta-cholestan-26- oyl-CoA ⇌ H+ + NADH + 3alpha,7alpha,12alpha-Trihydroxy-5beta-24-oxocholestanoyl-CoA  (cytosol)
   Genes: NZ_CP036532_1_2273788_2271812 or NZ_CP036532_1_379299_381452

31. (3S)-3-Hydroxyacyl-CoA:NAD+ oxidoreductase (rxn03860_c0), EC 1.1.1.35
   NAD + (Hydroxymethylphenyl)succinyl-CoA ⇌ H+ + NADH + Benzoylsuccinyl-CoA  (cytosol)
   Genes: NZ_CP036532_1_2273788_2271812 or NZ_CP036532_1_379299_381452
   KEGG R05575; MetaNetX MNXR109693

32. cis-2-Methyl-5-isopropylhexa-2,5-dienoyl-CoA hydro-lyase (rxn04274_c0), EC 4.2.1.17
   H2O + cis-2-Methyl-5-isopropylhexa-2,5-dienoyl-CoA ⇌ 3-Hydroxy-2,6-dimethyl-5-methylene-heptanoyl-CoA  (cytosol)
   Genes: NZ_CP036532_1_2273782_2271833 or NZ_CP036532_1_379266_381437
   KEGG R06411; MetaNetX MNXR110228

33. trans-2-Methyl-5-isopropylhexa-2,5-dienoyl-CoA hydro-lyase (rxn04275_c0), EC 4.2.1.17
   H2O + trans-2-Methyl-5-isopropylhexa-2,5-dienoyl-CoA ⇌ 3-Hydroxy-2,6-dimethyl-5-methylene-heptanoyl-CoA  (cytosol)
   Genes: NZ_CP036532_1_2273782_2271833 or NZ_CP036532_1_379266_381437
   KEGG R06412; MetaNetX MNXR110229

34. (S)-3-hydroxyacyl-CoA:NAD+ oxidoreductase (rxn04750_c0), EC 1.1.1.35
   H+ + NADH + 3-Oxoadipyl-CoA → NAD + (3S)-3-Hydroxyadipyl-CoA  (cytosol)
   Genes: NZ_CP036532_1_2273788_2271812 or NZ_CP036532_1_379299_381452
   KEGG R06941; MetaNetX MNXR100555

35. (3S)-3-hydroxyacyl-CoA hydro-lyase (rxn04751_c0), EC 4.2.1.17
   H2O + 5-Carboxy-2-pentenoyl-CoA ⇌ H+ + (3S)-3-Hydroxyadipyl-CoA  (cytosol)
   Genes: NZ_CP036532_1_2273782_2271833 or NZ_CP036532_1_379266_381437
   MetaNetX MNXR110666

36. (3S)-3-Hydroxyacyl-CoA:NAD+ oxidoreductase (rxn06037_c0), EC 1.1.1.35
   NAD + (S)-3-Hydroxyacyl-CoA ⇌ H+ + NADH + 3-Oxoacyl-CoA  (cytosol)
   Genes: NZ_CP036532_1_2273788_2271812 or NZ_CP036532_1_379299_381452
   KEGG R01778; MetaNetX MNXR100551

37. (3S)-3-Hydroxyacyl-CoA hydro-lyase (rxn06216_c0), EC 4.2.1.17
   (S)-3-Hydroxyacyl-CoA ⇌ H2O + trans-2-Enoyl-CoA  (cytosol)
   Genes: NZ_CP036532_1_2273782_2271833 or NZ_CP036532_1_379266_381437
   KEGG R02685; MetaNetX MNXR107667

38. (3R)-3-Hydroxyacyl-CoA hydro-lyase (rxn06347_c0), EC 4.2.1.17
   (R)-3-Hydroxyacyl-CoA ⇌ H2O + cis-2,3-Dehydroacyl-CoA  (cytosol)
   Genes: NZ_CP036532_1_2273782_2271833 or NZ_CP036532_1_379266_381437
   KEGG R03224; MetaNetX MNXR108030

39. (S)-3-Hydroxytetradecanoyl-CoA:NAD+ oxidoreductase (rxn06777_c0), EC 1.1.1.35
   H+ + NADH + 3-Oxotetradecanoyl-CoA → NAD + (S)-3-Hydroxytetradecanoyl-CoA  (cytosol)
   Genes: NZ_CP036532_1_2273788_2271812 or NZ_CP036532_1_379299_381452
   KEGG R04739; MetaNetX MNXR100547

40. (S)-3-Hydroxytetradecanoyl-CoA hydro-lyase (rxn03241_c0), EC 4.2.1.17
   (S)-3-Hydroxytetradecanoyl-CoA ⇌ H2O + (2E)-Tetradecenoyl-CoA  (cytosol)
   Genes: NZ_CP036532_1_2273782_2271833 or NZ_CP036532_1_379266_381437
   KEGG R04740; MetaNetX MNXR97891

41. rxn07679 (rxn07679_c0), EC 4.2.1.17
   3-Hydroxy-OPC8-CoA ⇌ H2O + trans-2-Enoyl-OPC8-CoA  (cytosol)
   Genes: NZ_CP036532_1_2273782_2271833 or NZ_CP036532_1_379266_381437
   KEGG R07889; MetaNetX MNXR111472

42. rxn07680 (rxn07680_c0), EC 1.1.1.35
   NAD + 3-Hydroxy-OPC8-CoA ⇌ H+ + NADH + 3-Oxo-OPC8-CoA  (cytosol)
   Genes: NZ_CP036532_1_2273788_2271812 or NZ_CP036532_1_379299_381452
   KEGG R07890; MetaNetX MNXR111473

43. rxn07683 (rxn07683_c0), EC 4.2.1.17
   3-Hydroxy-OPC6-CoA ⇌ H2O + trans-2-Enoyl-OPC6-CoA  (cytosol)
   Genes: NZ_CP036532_1_2273782_2271833 or NZ_CP036532_1_379266_381437
   KEGG R07893; MetaNetX MNXR111476

44. rxn07684 (rxn07684_c0), EC 1.1.1.35
   NAD + 3-Hydroxy-OPC6-CoA ⇌ H+ + NADH + 3-Oxo-OPC6-CoA  (cytosol)
   Genes: NZ_CP036532_1_2273788_2271812 or NZ_CP036532_1_379299_381452
   KEGG R07894; MetaNetX MNXR111477

45. rxn07687 (rxn07687_c0), EC 4.2.1.17
   3-Hydroxy-OPC4-CoA ⇌ H2O + trans-2-Enoyl-OPC4-CoA  (cytosol)
   Genes: NZ_CP036532_1_2273782_2271833 or NZ_CP036532_1_379266_381437
   KEGG R07897; MetaNetX MNXR111480

46. rxn07688 (rxn07688_c0), EC 1.1.1.35
   NAD + 3-Hydroxy-OPC4-CoA ⇌ H+ + NADH + 3-Oxo-OPC4-CoA  (cytosol)
   Genes: NZ_CP036532_1_2273788_2271812 or NZ_CP036532_1_379299_381452
   KEGG R07898; MetaNetX MNXR111481

47. 3-hydroxy-5-methylhex-4-enoyl-CoA hydro-lyase (rxn07882_c0), EC 4.2.1.17
   H2O + (2E)-5-Methylhexa-2,4-dienoyl-CoA ⇌ 3-Hydroxy-5-methylhex-4-enoyl-CoA  (cytosol)
   Genes: NZ_CP036532_1_2273782_2271833 or NZ_CP036532_1_379266_381437
   KEGG R08093; MetaNetX MNXR111672

48. 3-hydroxy-5-methylhex-4-enoyl-CoA:NAD+ oxidoreductase (rxn07883_c0), EC 1.1.1.35
   NAD + 3-Hydroxy-5-methylhex-4-enoyl-CoA ⇌ H+ + NADH + 5-Methyl-3-oxo-4-hexenoyl-CoA  (cytosol)
   Genes: NZ_CP036532_1_2273788_2271812 or NZ_CP036532_1_379299_381452
   KEGG R08094; MetaNetX MNXR111673

49. 3-hydroxyacyl-CoA dehydratase (3-hydroxyoctadecanoyl-CoA) (rxn08413_c0), EC 4.2.1.17
   (S)-3-Hydroxyoctadecanoyl-CoA ⇌ H2O + (2E)-Octadecenoyl-CoA  (cytosol)
   Genes: NZ_CP036532_1_2273782_2271833 or NZ_CP036532_1_379266_381437

50. 3-hydroxyacyl-CoA dehydrogenase (3-oxooctadecanoyl-CoA) (rxn08700_c0), EC 1.1.1.35
   NAD + (S)-3-Hydroxyoctadecanoyl-CoA → H+ + NADH + 3-Oxostearoyl-CoA  (cytosol)
   Genes: NZ_CP036532_1_2273788_2271812 or NZ_CP036532_1_379299_381452

51. Enoyl-CoA hydratase (rxn11152_c0), EC 4.2.1.17
   H2O + H+ + Methacrylyl-CoA ⇌ 3-Hydroxyisobutyryl-CoA  (cytosol)
   Genes: NZ_CP036532_1_2273782_2271833 or NZ_CP036532_1_379266_381437

52. 3-Hydroxy-2-methylpropanoate:NAD+ oxidoreductase (rxn15510_c0), EC 1.1.1.35
   NAD + (2R)-3-hydroxy-2-methylpropanoate ⇌ H+ + NADH + (2S)-2-methyl-3-oxopropanoate  (cytosol)
   Genes: NZ_CP036532_1_2273788_2271812 or NZ_CP036532_1_379299_381452 or NZ_CP036532_1_904316_905152

53. 4-hydroxybutyrate:CoA ligase (AMP-forming) (rxn16139_c0), EC 6.2.1.40
   ATP + CoA + 4-Hydroxybutanoate → PPi + H+ + AMP + 4-Hydroxybutyryl-CoA  (cytosol)
   Genes: NZ_CP036532_1_3054926_3053322

54. ATP:pyruvate,water phosphotransferase (rxn00147_c0), EC 2.7.9.2
   H2O + Pyruvate + ATP → Phosphate + 3 H+ + AMP + Phosphoenolpyruvate  (cytosol)
   Genes: NZ_CP036532_1_1741062_1743389
   KEGG R00199; MetaNetX MNXR103140

55. phosphate:oxaloacetate carboxy-lyase (adding phosphate;phosphoenolpyruvate-forming) (rxn00251_c0), EC 4.1.1.31
   H2O + CO2 + Phosphoenolpyruvate → Phosphate + H+ + Oxaloacetate  (cytosol)
   KEGG R00345; MetaNetX MNXR103096

56. pyruvate ferredoxin oxidoreductase (rxn05938_c0), EC 1.2.7.1, 1.2.7.2
   H+ + CO2 + Acetyl-CoA + 2 Reducedferredoxin ⇌ Pyruvate + CoA + 2 Oxidizedferredoxin  (cytosol)

57. PDH2 (rxn10951_c0), EC 1.2.7.1, 1.2.7.2
   2 H+ + Pyruvate + CoA + FMN → CO2 + Acetyl-CoA + FMNH2  (cytosol)

58. 2-oxobutanoate:ferredoxin 2-oxidoreductase (CoA-propionylating) (rxn05940_c0), EC 1.2.7.1, 1.2.7.2
   CoA + 2-Oxobutyrate + 2 Oxidizedferredoxin → H+ + CO2 + Propionyl-CoA + 2 Reducedferredoxin  (cytosol)